Phosphatidylglycerol biosynthesis in Rhizomicrobium palustre

Class: Phospholipid metabolism. Proteins placed by automatic annotation (unreviewed entries).

Sub-pathway: phosphatidylglycerol from CDP-diacylglycerol
Step 2 of 2: phosphatidylglycerophosphatase (EC 3.1.3.27). Genes: FHS83_003298 (A0A846N4L1)
  a 1,2-diacyl-sn-glycero-3-phospho-(1'-sn-glycero-3'-phosphate) + H2O = a 1,2-diacyl-sn-glycero-3-phospho-(1'-sn-glycerol) + phosphate [RHEA:33751]
